Organism: Myroides pelagicus. Proteins placed by automatic annotation (unreviewed entries).

Sub-pathway: 5-aminolevulinate from L-glutamyl-tRNA(Glu)
Step 1 of 2: glutamyl-tRNA reductase (EC 1.2.1.70). Genes: hemA (GJV77_13585, A0A7K1GR07)
  (S)-4-amino-5-oxopentanoate + tRNA(Glu) + NADP(+) = L-glutamyl-tRNA(Glu) + NADPH + H(+) [RHEA:12344]
Step 2 of 2: glutamate-1-semialdehyde 2,1-aminomutase (EC 5.4.3.8). Genes: hemL (GJV77_14365, A0A7K1GSV8)
  (S)-4-amino-5-oxopentanoate = 5-aminolevulinate [RHEA:14265]

Sub-pathway: coproporphyrinogen-III from 5-aminolevulinate
Step 1 of 4: porphobilinogen synthase (EC 4.2.1.24). Genes: hemB (GJV77_13625, A0A7K1GPX4)
  2 5-aminolevulinate = porphobilinogen + 2 H2O + H(+) [RHEA:24064]
Step 4 of 4: uroporphyrinogen decarboxylase (EC 4.1.1.37). Genes: hemE (GJV77_13600, A0A7K1GPT1)
  uroporphyrinogen III + 4 H(+) = coproporphyrinogen III + 4 CO2 [RHEA:19865]

Sub-pathway: protoporphyrinogen-IX from coproporphyrinogen-III (AdoMet route)
Step 1 of 1: coproporphyrinogen dehydrogenase (EC 1.3.98.3). Genes: hemN (GJV77_00315, A0A7K1GHM8)
  coproporphyrinogen III + 2 S-adenosyl-L-methionine = protoporphyrinogen IX + 2 5'-deoxyadenosine + 2 L-methionine + 2 CO2 [RHEA:15425]

Sub-pathway: protoporphyrin-IX from protoporphyrinogen-IX
Step 1 of 1. Genes: GJV77_13570 (A0A7K1GPX6)
  protoporphyrinogen IX + 3 A = protoporphyrin IX + 3 AH2 [RHEA:62000]

Pathway: protoporphyrin-IX biosynthesis (porphyrin-containing compound metabolism) in Myroides pelagicus.
